AGORA2 Scardovia wiggsiae F0424: Vitamin B12 metabolism
Organism: Scardovia wiggsiae F0424
6 reactions.

- ATP + Cobinamide + proton <=> Adenosyl cobinamide + triphosphate(5-) in the cytosol. Cobinamide adenyltransferase (EC 2.5.1.17), no gene assigned.
- Adenosyl cobinamide + ATP => Adenosyl cobinamide phosphate + ADP + proton in the cytosol. Adenosyl cobinamide kinase (EC 2.7.1.156), no gene assigned.
- Adenosyl cobinamide phosphate + GTP + proton => Adenosine-GDP-cobinamide + Diphosphate in the cytosol. Adenosyl cobinamide phosphate guanyltransferase (EC 2.7.1.156), no gene assigned.
- Adenosine-GDP-cobinamide + N1-(alpha-D-ribosyl)-5,6-dimethylbenzimidazole => Adenosylcobalamin + GMP + proton in the cytosol. Adenosylcobalamin 5-phosphate synthase (EC 3.1.3.73), no gene assigned.
- 2 S-Adenosyl-L-methionine + Coproporphyrinogen III => 2 Carbon dioxide + 2 5-Deoxyadenosine + 2 L-methionine + Protoporphyrinogen IX in the cytosol. Oxygen Independent coproporphyrinogen-III oxidase (EC 1.3.99.22), no gene assigned.
- N1-(5-Phospho-alpha-D-ribosyl)-5,6-dimethylbenzimidazole + Water => hydrogenphosphate + N1-(alpha-D-ribosyl)-5,6-dimethylbenzimidazole in the cytosol. alpha-ribazole 5-phosphate phosphatase (EC 3.1.3.-), no gene assigned.